Organism: Xenorhabdus cabanillasii. Proteins placed by automatic annotation (unreviewed entries).

Member: phosphatidylglycerol--prolipoprotein diacylglyceryl transferase (EC 2.5.1.145). Genes: lgt (BDD26_1676, A0A3D9ULV6)
  L-cysteinyl-[prolipoprotein] + a 1,2-diacyl-sn-glycero-3-phospho-(1'-sn-glycerol) = an S-1,2-diacyl-sn-glyceryl-L-cysteinyl-[prolipoprotein] + sn-glycerol 1-phosphate + H(+) [RHEA:56712]

Pathway: lipoprotein biosynthesis (diacylglyceryl transfer) (protein modification) in Xenorhabdus cabanillasii.
